EMBL GEMs Paludisphaera borealis PX4: Pentose and glucuronate interconversions
Organism: Paludisphaera borealis PX4
3 reactions and 2 genes.
The model file names no subsystems; reactions are grouped by the subsystem or pathway that their identifiers have in BiGG, VMH, KEGG or MetaCyc, so a group may be only a fragment of its pathway.

- H+ [extracellular space] + Ribitol [extracellular space] => H+ [cytosol] + Ribitol [cytosol]. Ribitol transport in via proton symporter, no gene assigned.
- Nicotinamide adenine dinucleotide + Ribitol <=> H+ + Nicotinamide adenine dinucleotide - reduced + D-Ribulose in the cytosol. Ribitol dehydrogenase (EC 1.1.1.56), encoded by WP_076349464.1.
- ATP + D-Ribulose => ADP + H+ + D-Ribulose 5-phosphate in the cytosol. RBK Dr (EC 2.7.1.16, 2.7.1.47), encoded by WP_076343590.1.

Genes: WP_076343590.1, WP_076349464.1